# Glycerolipid metabolism - Staphylococcus warneri
KEGG pathway swa00561
Organism: Staphylococcus warneri (Prokaryotes > Bacteria > Bacilli > Staphylococcus)
Projected from a reference pathway through KEGG orthologs, so not all of it need apply to this organism.
Class: Metabolism > Lipid metabolism

Acylglycerol degradation (module M00098, partly present):
1. Triacylglycerol => 1,2-Diacyl-sn-glycerol. Triacylglycerol + H2O <=> 1,2-Diacyl-sn-glycerol + Fatty acid (R02250, EC 3.1.1.3). Catalysed by triacylglycerol lipase: A284_00210, A284_01035, A284_11615.
2. 1,2-Diacyl-sn-glycerol => 1-Acylglycerol. 1,2-Diacyl-sn-glycerol + H2O <=> 1-Acylglycerol + Fatty acid (R02687, EC 3.1.1.3). Catalysed by triacylglycerol lipase: A284_00210, A284_01035, A284_11615.
3. 1-Acylglycerol => Glycerol. Reaction R01351. No gene is listed for this step.

Further reactions:
* 1-Acyl-sn-glycerol 3-phosphate => Phosphatidate. Phosphatidate + CoA <=> 1-Acyl-sn-glycerol 3-phosphate + Acyl-CoA (R02241, EC 2.3.1.51). Catalysed by 1-acyl-sn-glycerol-3-phosphate acyltransferase: A284_05150.
* Glycerol => sn-Glycerol 3-phosphate. ATP + Glycerol <=> ADP + sn-Glycerol 3-phosphate (R00847, EC 2.7.1.30). Catalysed by glycerol kinase: glpK (A284_07120).
* Acyl phosphate + sn-Glycerol 3-phosphate => 1-Acyl-sn-glycerol 3-phosphate. Acyl phosphate + sn-Glycerol 3-phosphate <=> 1-Acyl-sn-glycerol 3-phosphate + Orthophosphate (R12241, EC 2.3.1.275). Catalysed by acyl phosphate:glycerol-3-phosphate acyltransferase: A284_06865.
* 1,2-Diacyl-sn-glycerol => Phosphatidate. ATP + 1,2-Diacyl-sn-glycerol <=> ADP + Phosphatidate (R02240, EC 2.7.1.107). Catalysed by diacylglycerol kinase (ATP): A284_04505.
* 1,2-Diacyl-sn-glycerol => 3-D-Glucosyl-1,2-diacylglycerol. UDP-glucose + 1,2-Diacyl-sn-glycerol <=> UDP + 3-D-Glucosyl-1,2-diacylglycerol (R02689, EC 2.4.1.315). Catalysed by processive 1,2-diacylglycerol beta-glucosyltransferase: A284_08690.
* 3-D-Glucosyl-1,2-diacylglycerol => Diglucosyldiacylglycerol. 3-D-Glucosyl-1,2-diacylglycerol + UDP-glucose <=> Diglucosyldiacylglycerol + UDP (R04377, EC 2.4.1.315). Catalysed by processive 1,2-diacylglycerol beta-glucosyltransferase: A284_08690.
* Diglucosyldiacylglycerol => Glycerophosphoglycoglycerolipid. Phosphatidylglycerol + Diglucosyldiacylglycerol <=> 1,2-Diacyl-sn-glycerol + Glycerophosphoglycoglycerolipid (R05081, EC 2.7.8.20). Catalysed by lipoteichoic acid synthase: A284_09730.
* alpha-Kojibiosyldiacylglycerol => Glycerophosphoglycoglycerolipid. Phosphatidylglycerol + alpha-Kojibiosyldiacylglycerol <=> 1,2-Diacyl-sn-glycerol + Glycerophosphoglycoglycerolipid (R10849, EC 2.7.8.20). Catalysed by lipoteichoic acid synthase: A284_09730.
* Glycerone => Glycerone phosphate. Phosphoenolpyruvate + Glycerone <=> Pyruvate + Glycerone phosphate (R01012, EC 2.7.1.121). Catalysed by phosphoenolpyruvate---glycerone phosphotransferase subunit DhaK: A284_10080; phosphoenolpyruvate---glycerone phosphotransferase subunit DhaL: A284_10075; phosphoenolpyruvate---glycerone phosphotransferase subunit DhaM: A284_10070.
* D-Glyceraldehyde <=> D-Glycerate. D-Glyceraldehyde + NAD+ + H2O <=> D-Glycerate + NADH + H+ (R01752, EC 1.2.1.3). Catalysed by aldehyde dehydrogenase (NAD+): A284_01890, A284_03855.
* D-Glycerate => 2-Phospho-D-glycerate. D-Glycerate + ATP <=> 2-Phospho-D-glycerate + ADP (R08572, EC 2.7.1.165). Catalysed by glycerate 2-kinase: A284_02335, A284_09600.
* Acyl-[acyl-carrier protein] => Acyl phosphate. Acyl-[acyl-carrier protein] + Orthophosphate <=> Acyl phosphate + Acyl-carrier protein (R12240, EC 2.3.1.274). Catalysed by phosphate acyltransferase: A284_07470.
